Dsc1
Organism: Mus musculus (translated from human by orthology)
Identifier: P55849
Protein name: Desmocollin-1

Regulation collected from pathway and interaction resources:
Dsg2 (Desmoglein-2) acts on Dsc1 [CellPhoneDB, HPRD, connectomeDB2020; PMID 9214392, 27298358]
Binding partners, no direction known: Ddx25 [KEGG]; Gosr1 [SPIKE; PMID 20562859]; Nfatc1 [KEGG]; Thrb [KEGG]